Type IVB secretion/DNA transfer system in Longicatena caecimuris 3BBH23

Genome GCF_018406465.1 (Erysipelotrichia); 1 of 7 orthologous groups present.

- DotG, Type IVB secretion/DNA transfer system protein DotG/IcmE, contains pentapeptide repeats (COG1357): KJS44_RS11185 (WP_008687271.1, 215 aa)
Not found in this genome: DotC (COG6034), DotD (COG6035), DotE (COG6036), DotF (COG6037), DotH (COG6038), DotN (COG6039)
